Organism: Xanthobacter versatilis. Proteins placed by automatic annotation (unreviewed entries).

Sub-pathway: 7,8-diaminononanoate from 8-amino-7-oxononanoate (SAM route)
Step 1 of 1: adenosylmethionine--8-amino-7-oxononanoate transaminase (EC 2.6.1.62). Genes: bioA (Xaut_2920, A7IJG3)
  (8S)-8-amino-7-oxononanoate + S-adenosyl-L-methionine = S-adenosyl-4-methylsulfanyl-2-oxobutanoate + (7R,8S)-7,8-diammoniononanoate [RHEA:16861]

Sub-pathway: biotin from 7,8-diaminononanoate
Step 1 of 2: dethiobiotin synthase (EC 6.3.3.3). Genes: bioD (Xaut_2919, A7IJG2)
  (7R,8S)-7,8-diammoniononanoate + CO2 + ATP = (4R,5S)-dethiobiotin + ADP + phosphate + 3 H(+) [RHEA:15805]
  (7R,8S)-8-amino-7-(carboxyamino)nonanoate + ATP = (4R,5S)-dethiobiotin + ADP + phosphate + H(+) [RHEA:63684]

Not placed at a step:
Member. Genes: bioZ (Xaut_2921, A7IJG4)
  malonyl-[ACP] + an acyl-CoA + H(+) = a 3-oxoacyl-[ACP] + CO2 + CoA [RHEA:44448]
  glutaryl-CoA + malonyl-[ACP] + H(+) = 3-oxo-6-carboxyhexanoyl-[ACP] + CO2 + CoA [RHEA:67904]

Pathway: biotin biosynthesis (cofactor biosynthesis) in Xanthobacter versatilis.
